Organism: Oceanibaculum indicum P24. Proteins placed by automatic annotation (unreviewed entries).

Sub-pathway: 2-hydroxy-3-oxosuccinate from L-tartrate
Step 1 of 1: tartrate dehydrogenase (EC 1.1.1.93); D-malate dehydrogenase (decarboxylating) (EC 1.1.1.83); tartrate decarboxylase (EC 4.1.1.73). Genes: P24_05507 (K2JRU1)
  (2R,3S)-tartrate + NAD(+) = 2-hydroxy-3-oxosuccinate + NADH + H(+) [RHEA:16457]
  (R)-malate + NAD(+) = pyruvate + CO2 + NADH [RHEA:18365]
  tartrate + NAD(+) = 2-hydroxy-3-oxosuccinate + NADH + H(+) [RHEA:18853]
  (2R,3R)-tartrate + H(+) = (R)-glycerate + CO2 [RHEA:13317]
  (2R,3R)-tartrate + NAD(+) = 2-hydroxy-3-oxosuccinate + NADH + H(+) [RHEA:15209]
Step 1 of 1: tartrate dehydrogenase (EC 1.1.1.93); tartrate decarboxylase (EC 4.1.1.73); D-malate dehydrogenase (decarboxylating) (EC 1.1.1.83). Genes: P24_15921 (K2IJB2)
  (2R,3S)-tartrate + NAD(+) = 2-hydroxy-3-oxosuccinate + NADH + H(+) [RHEA:16457]
  tartrate + NAD(+) = 2-hydroxy-3-oxosuccinate + NADH + H(+) [RHEA:18853]
  (2R,3R)-tartrate + H(+) = (R)-glycerate + CO2 [RHEA:13317]
  (2R,3R)-tartrate + NAD(+) = 2-hydroxy-3-oxosuccinate + NADH + H(+) [RHEA:15209]
  (R)-malate + NAD(+) = pyruvate + CO2 + NADH [RHEA:18365]

Pathway: tartrate degradation (carbohydrate acid metabolism) in Oceanibaculum indicum P24.
